Phospholipid metabolism in Pseudomonas jinjuensis

Class: Lipid metabolism. Proteins placed by automatic annotation (unreviewed entries).

Member: acyl phosphate:glycerol-3-phosphate acyltransferase (EC 2.3.1.275). Genes: plsY (SAMN05216193_110183, A0A1H0IYA3)
  an acyl phosphate + sn-glycerol 3-phosphate = a 1-acyl-sn-glycero-3-phosphate + phosphate [RHEA:34075]
Member: phosphate acyltransferase (EC 2.3.1.274). Genes: plsX (SAMN05216193_12723, A0A1H0RAS3)
  a fatty acyl-[ACP] + phosphate = an acyl phosphate + holo-[ACP] [RHEA:42292]
